Organism: Canis lupus familiaris

Receptors in cell-cell communication lists:
1. FCGRT: listed by ConnectomeDB2025; inferred from the human pair; PMID 16605266
2. LRP2: listed by ConnectomeDB2025; inferred from the human pair; PMID 8898021

Ligand: ALB
Protein name: Albumin